Protein lipoylation via exogenous pathway in Acetomicrobium hydrogeniformans ATCC BAA-1850

Class: Protein modification. Proteins placed by automatic annotation (unreviewed entries).

Sub-pathway: protein N(6)-(lipoyl)lysine from lipoate
Step 1 of 2: lipoate--protein ligase (EC 6.3.1.20). Genes: HMPREF1705_03743 (A0A0T5XDL7)
  L-lysyl-[lipoyl-carrier protein] + (R)-lipoate + ATP = N(6)-[(R)-lipoyl]-L-lysyl-[lipoyl-carrier protein] + AMP + diphosphate + H(+) [RHEA:49288]
